# Rbm8a
Organism: Mus musculus (translated from human by orthology)
Evidence: text mining, prediction, high-throughput screens or automatic expansion of pathway diagrams; not curated as such by hand
Identifier: Q9CWZ3
Protein name: RNA-binding protein 8A

Text-mined or predicted regulation:
1. Hif1a (Hypoxia-inducible factor 1-alpha) regulates transcription of Rbm8a [HTRIdb, PAZAR, DoRothEA confidence D; PMID 19828020]
2. Pura (Transcriptional activator protein Pur-alpha) induces transcription of Rbm8a [ExTRI; PMID 9524214]
3. Transcription factors without a cited paper, each regulates transcription of Rbm8a: Ctcf, Fos [PAZAR, DoRothEA confidence D]; Ets1 [JASPAR, PAZAR, DoRothEA confidence C]; Yy1 [ENCODE-proximal]